Organism: Avicennia marina
Source: MapMan bin assignment (PLAZA 5.0)

Genes assigned to this bin (1):
- MSTRG.745

MapMan bin: RNA biosynthesis > RNA polymerase II-dependent transcription > transcription elongation > ELONGATOR transcription elongation complex > associated regulatory component DRL1
Identifier: 15.3.5.2.7
Parent bin: RNA biosynthesis > RNA polymerase II-dependent transcription > transcription elongation > ELONGATOR transcription elongation complex
